geranyl diphosphate biosynthesis

Organism: Rhodobacter sphaeroides 2.4.1
Source: GCF_000012905Cyc 28.1 (computationally predicted pathway/genome database)

Identifier: PWY-5122
Synonyms: GPP biosynthesis
Pathway class: All-trans Polyprenyl Diphosphate Biosynthesis
Evidence: computational

Reaction steps:
1. prenyl diphosphate + 3-methylbut-3-en-1-yl diphosphate => geranyl diphosphate + diphosphate (EC 2.5.1.1; GPPSYN-RXN)
   enzyme: farnesyl-diphosphate synthase, encoded by crtE (RSP_0265)
   enzyme: geranylgeranyl pyrophosphate synthetase, encoded by ispA (RSP_1135)

Genes (2): crtE, ispA
